Organism: Cucumis sativus L.
Source: MapMan bin assignment (PLAZA 5.0)

Genes assigned to this bin (2):
- CsaV3_5G028890
- CsaV3_5G033840

MapMan bin: Coenzyme metabolism > tetrahydrofolate metabolism > pterin biosynthesis > Nudix-type hydrolase
Identifier: 7.5.2.2
Parent bin: Coenzyme metabolism > tetrahydrofolate metabolism > pterin biosynthesis
